MapMan bin: Protein modification > acetylation > NatA N-terminal acetylase complex
Species: Brassica oleracea
Database: MapMan bin assignment (PLAZA 5.0)
Identifier: 18.2.1
Parent bin: Protein modification > acetylation
Child terms with annotated genes: Protein modification > acetylation > NatA N-terminal acetylase complex > catalytic component NAA10 (2); Protein modification > acetylation > NatA N-terminal acetylase complex > auxiliary component NAA15 (3)

Protein modification > acetylation > NatA N-terminal acetylase complex > catalytic component NAA10 (2):
BolC9t59169H, BolC2t06589H

Protein modification > acetylation > NatA N-terminal acetylase complex > auxiliary component NAA15 (3):
- BolC2t09744H
- BolC6t38078H
- BolC6t40424H
